Porphyrin metabolism - Chryseobacterium taihuense
KEGG pathway ctai00860
Organism: Chryseobacterium taihuense (Prokaryotes > Bacteria > Bacteroidota > Chryseobacterium)
Projected from a reference pathway through KEGG orthologs, so not all of it need apply to this organism.
Only part of this genome's gene assignments is listed here.
Class: Metabolism > Metabolism of cofactors and vitamins

Heme biosynthesis, plants and bacteria, glutamate => heme (module M00121, partly present)
1. L-Glutamate => L-Glutamyl-tRNA(Glu). tRNA(Glu) + L-Glutamate + ATP <=> L-Glutamyl-tRNA(Glu) + Diphosphate + AMP (R05578, EC 6.1.1.17, 6.1.1.24). Catalysed by glutamyl-tRNA synthetase: gltX (NCTC12078_02768).
2. L-Glutamyl-tRNA(Glu) => (S)-4-Amino-5-oxopentanoate. L-Glutamyl-tRNA(Glu) + NADPH + H+ <=> (S)-4-Amino-5-oxopentanoate + tRNA(Glu) + NADP+ (R04109, EC 1.2.1.70). Catalysed by glutamyl-tRNA reductase: hemA (NCTC12078_02022).
3. (S)-4-Amino-5-oxopentanoate => 5-Aminolevulinate. 5-Aminolevulinate <=> (S)-4-Amino-5-oxopentanoate (R02272, EC 5.4.3.8). Catalysed by glutamate-1-semialdehyde 2,1-aminomutase: hemL (NCTC12078_03371).
4. 5-Aminolevulinate => Porphobilinogen. 2 5-Aminolevulinate <=> Porphobilinogen + 2 H2O (R00036, EC 4.2.1.24). Catalysed by porphobilinogen synthase: hemB (NCTC12078_00980).
5. Porphobilinogen => Hydroxymethylbilane. 4 Porphobilinogen + H2O <=> Hydroxymethylbilane + 4 Ammonia (R00084, EC 2.5.1.61). Catalysed by hydroxymethylbilane synthase: hemC (NCTC12078_02023).
6. Hydroxymethylbilane => Uroporphyrinogen III. Hydroxymethylbilane <=> Uroporphyrinogen III + H2O (R03165, EC 4.2.1.75). Catalysed by uroporphyrinogen-III synthase: NCTC12078_01956, NCTC12078_02026.
7. Uroporphyrinogen III => Coproporphyrinogen III. Uroporphyrinogen III <=> Coproporphyrinogen III + 4 CO2 (R03197, EC 4.1.1.37). Catalysed by uroporphyrinogen decarboxylase: hemE (NCTC12078_02027).
8. Coproporphyrinogen III => Protoporphyrinogen IX. Coproporphyrinogen III + 2 S-Adenosyl-L-methionine <=> Protoporphyrinogen IX + 2 CO2 + 2 L-Methionine + 2 5'-Deoxyadenosine (R06895, EC 1.3.98.3). Catalysed by oxygen-independent coproporphyrinogen III oxidase: hemN_1 (NCTC12078_00423).
9. Protoporphyrinogen IX => Protoporphyrin. Reaction R03222 or R09489 or R12605.
10. Protoporphyrin => Heme. Protoporphyrin + Fe2+ <=> Heme + 2 H+ (R00310, EC 4.98.1.1). Catalysed by protoporphyrin/coproporphyrin ferrochelatase: hemH (NCTC12078_03117).

Further reactions
  Cob(II)yrinate a,c diamide => Adenosyl cobyrinate a,c diamide. 2 ATP + 2 Cob(II)yrinate a,c diamide + [Reduced NADPH---hemoprotein reductase] <=> 2 Triphosphate + 2 Adenosyl cobyrinate a,c diamide + [Oxidized NADPH---hemoprotein reductase] (R12184, EC 2.5.1.17). Catalysed by cob(I)alamin adenosyltransferase: yvqK (NCTC12078_00062).
  Coproporphyrin III => Fe-coproporphyrin III. Fe-coproporphyrin III + 2 H+ <=> Coproporphyrin III + Fe2+ (R11329, EC 4.99.1.9). Catalysed by protoporphyrin/coproporphyrin ferrochelatase: hemH.
  Cob(I)yrinate a,c diamide => Adenosyl cobyrinate a,c diamide. Cob(I)yrinate a,c diamide + ATP <=> Adenosyl cobyrinate a,c diamide + Triphosphate (R05220, EC 2.5.1.17). Catalysed by cob(I)alamin adenosyltransferase: yvqK.
  Uroporphyrinogen I => Coproporphyrinogen I. Uroporphyrinogen I <=> Coproporphyrinogen I + 4 CO2 (R04972, EC 4.1.1.37). Catalysed by uroporphyrinogen decarboxylase: hemE.
  Cob(I)alamin => Cobamide coenzyme. ATP + Cob(I)alamin <=> Triphosphate + Cobamide coenzyme (R01492, EC 2.5.1.17). Catalysed by cob(I)alamin adenosyltransferase: yvqK.
  Cobinamide => Adenosyl cobinamide. ATP + Cobinamide <=> Triphosphate + Adenosyl cobinamide (R07268, EC 2.5.1.17). Catalysed by cob(I)alamin adenosyltransferase: yvqK.
